Organism: Duffyella gerundensis. Proteins placed by automatic annotation (unreviewed entries).

Other members. Genes: glgX1 (EM595_0294, A0A0U5L1C0)

Pathway: glycogen degradation (glycan degradation) in Duffyella gerundensis.
